Organism: Pleomassaria siparia CBS 279.74. Proteins placed by automatic annotation (unreviewed entries).

Sub-pathway: AMP from IMP
Step 1 of 2: adenylosuccinate synthase (EC 6.3.4.4). Genes: K504DRAFT_508769 (A0A6G1JPU6)
  IMP + L-aspartate + GTP = N(6)-(1,2-dicarboxyethyl)-AMP + GDP + phosphate + 2 H(+) [RHEA:15753]

Pathway: AMP biosynthesis via de novo pathway (purine metabolism) in Pleomassaria siparia CBS 279.74.
